One subsystem of EMBL GEMs Chitinilyticum aquatile DSM 21506, a genome-scale metabolic model of Chitinilyticum aquatile DSM 21506: 6 reactions and 3 genes.
The model file names no subsystems; reactions are grouped by the subsystem or pathway that their identifiers have in BiGG, VMH, KEGG or MetaCyc, so a group may be only a fragment of its pathway.

1. Lysine oxygenase, EC 1.13.12.2
   L-Lysine + O2 → CO2 + H+ + H2O + 5-Aminopentanamide  (cytosol)

2. APENTAMAH, EC 3.5.1.30
   H2O + 5-Aminopentanamide → 5-Aminopentanoate + Ammonia  (cytosol)

3. 5-aminopentanoate:2-oxoglutarate aminotransferase, EC 2.6.1.48
   2-Oxoglutarate + 5-Aminopentanoate ⇌ L-Glutamate + 5-Oxopentanoate  (cytosol)

4. Glutarate-semialdehyde:NAD+ oxidoreductase, EC 1.2.1.20
   H2O + Nicotinamide adenine dinucleotide + 5-Oxopentanoate → 2 H+ + Nicotinamide adenine dinucleotide - reduced + Glutarate  (cytosol)
   Genes: WP_028451909.1 or WP_028452638.1

5. Glutaryl-CoA synthetase, EC 6.2.1.6
   ATP + Coenzyme A + Glutarate → ADP + Phosphate + Glutaryl-CoA  (cytosol)
   Genes: WP_028451299.1

6. Glutaryl-CoA dehydrogenase (citosol), EC 1.3.99.7
   Flavin adenine dinucleotide oxidized + H+ + Glutaryl-CoA → Crotonoyl-CoA + CO2 + Flavin adenine dinucleotide reduced  (cytosol)

Subsystem: Lysine metabolism